L-leucine biosynthesis in Cognaticolwellia beringensis

Class: Amino-acid biosynthesis. Proteins placed by automatic annotation (unreviewed entries).

Sub-pathway: L-leucine from 3-methyl-2-oxobutanoate
Step 1 of 4: 2-isopropylmalate synthase (EC 2.3.3.13). Genes: leuA (B5D82_12535, A0A222G9P6)
  3-methyl-2-oxobutanoate + acetyl-CoA + H2O = (2S)-2-isopropylmalate + CoA + H(+) [RHEA:21524]
Step 2 of 4: 3-isopropylmalate dehydratase (EC 4.2.1.33). Genes: leuD (B5D82_12520, A0A222G9E0), leuC (B5D82_12525, A0A222G9F5)
  (2R,3S)-3-isopropylmalate = (2S)-2-isopropylmalate [RHEA:32287]
Step 3 of 4: 3-isopropylmalate dehydrogenase (EC 1.1.1.85). Genes: leuB (B5D82_12530, A0A222G9Q1)
  (2R,3S)-3-isopropylmalate + NAD(+) = 4-methyl-2-oxopentanoate + CO2 + NADH [RHEA:32271]
Step 4 of 4: branched-chain-amino-acid transaminase (EC 2.6.1.42). Genes: ilvE (B5D82_08760, A0A222G7J4)
  L-isoleucine + 2-oxoglutarate = (S)-3-methyl-2-oxopentanoate + L-glutamate [RHEA:24801]
  L-leucine + 2-oxoglutarate = 4-methyl-2-oxopentanoate + L-glutamate [RHEA:18321]
  L-valine + 2-oxoglutarate = 3-methyl-2-oxobutanoate + L-glutamate [RHEA:24813]
